Organism: Lotus japonicus
Source: MapMan bin assignment (MapMan store resource 543)

Genes assigned to this bin (2):
- lotjagi2g1v0371600
- lotjagi3g1v0282100

MapMan bin: Protein homeostasis > ubiquitin-proteasome system > ubiquitin-fold protein conjugation > ubiquitin conjugation (ubiquitylation) > polyubiquitination > Ubc13-Uev1 conjugating E2 complex > component Ubc13
Identifier: 19.2.2.1.5.1.1
Parent bin: Protein homeostasis > ubiquitin-proteasome system > ubiquitin-fold protein conjugation > ubiquitin conjugation (ubiquitylation) > polyubiquitination > Ubc13-Uev1 conjugating E2 complex
